Predicted complex HRC-OC90-ZNF101-ZNF77 and others
Organism: Homo sapiens
Complex Portal accession: CPX-13451

Components:
ZNF865 (Zinc finger protein 865, UniProt P0CJ78)
HRC (Sarcoplasmic reticulum histidine-rich calcium-binding protein, UniProt P23327)
OC90 (Otoconin-90, UniProt Q02509)
ZNF77 (Zinc finger protein 77, UniProt Q15935)
ZNF101 (Zinc finger protein 101, UniProt Q8IZC7)

hu.MAP: huMAP3_11744.1
Evidence: machine learning method evidence used in automatic assertion (ECO:0008004)